Organism: Exiguobacterium sp. AT1b. Proteins placed by automatic annotation (unreviewed entries).

Other members. Genes: EAT1b_2514 (C4L3T9)

Pathway: phosphatidylethanolamine biosynthesis (phospholipid metabolism) in Exiguobacterium sp. AT1b.
